Organism: Tepidimonas sediminis. Proteins placed by automatic annotation (unreviewed entries).

Sub-pathway: phenylpyruvate from prephenate
Step 1 of 1: prephenate dehydratase (EC 4.2.1.51); chorismate mutase (EC 5.4.99.5). Genes: pheA (Tsedi_00741, A0A554WSB1)
  prephenate + H(+) = 3-phenylpyruvate + CO2 + H2O [RHEA:21648]
  chorismate = prephenate [RHEA:13897]

Pathway: L-phenylalanine biosynthesis (amino-acid biosynthesis) in Tepidimonas sediminis.
